Pathway: Tryptophan metabolism - Hyphococcus formosus
KEGG pathway hfo00380
Organism: Hyphococcus formosus (Prokaryotes > Bacteria > Alphaproteobacteria > Hyphococcus)
Genes are placed on KEGG's reference pathway by orthology. The organism may not use every step.
Only part of this genome's gene assignments is listed here.
Class: Metabolism > Amino acid metabolism

## Reactions
3-Hydroxyanthranilate => Cinnavalininate. 2 3-Hydroxyanthranilate + 4 Oxygen <=> Cinnavalininate + 2 Superoxide + 2 Hydrogen peroxide + 2 H+ (R02670, EC 1.11.1.21). Catalysed by catalase-peroxidase: katG (ABFZ83_02695).
3-Indoleacetonitrile => Indole-3-acetate. 3-Indoleacetonitrile + 2 H2O <=> Indole-3-acetate + Ammonia (R03093, EC 3.5.5.1). Catalysed by nitrilase: ABFZ83_01515.
2-Oxoadipate => Glutaryl-CoA. 2-Oxoadipate + CoA + NAD+ <=> Glutaryl-CoA + CO2 + NADH + H+ (R01933, EC 1.2.1.-). Catalysed by dihydrolipoyl dehydrogenase: lpdA (ABFZ83_01280), lpdA (ABFZ83_04080), lpdA (ABFZ83_10540); 2-oxoglutarate dehydrogenase E2 component (dihydrolipoamide succinyltransferase): odhB (ABFZ83_10545).
Glutaryl-CoA => Crotonoyl-CoA. Glutaryl-CoA + Electron-transferring flavoprotein <=> Crotonoyl-CoA + Reduced electron-transferring flavoprotein + CO2 (R02488, EC 1.3.8.6). Catalysed by glutaryl-CoA dehydrogenase: ABFZ83_03325.
Crotonoyl-CoA => (S)-3-Hydroxybutanoyl-CoA. (S)-3-Hydroxybutanoyl-CoA <=> Crotonoyl-CoA + H2O (R03026, EC 4.2.1.17). Catalysed by 3-hydroxyacyl-CoA dehydrogenase / enoyl-CoA hydratase / 3-hydroxybutyryl-CoA epimerase: ABFZ83_05200.
(S)-3-Hydroxybutanoyl-CoA => Acetoacetyl-CoA. (S)-3-Hydroxybutanoyl-CoA + NAD+ <=> Acetoacetyl-CoA + NADH + H+ (R01975, EC 1.1.1.35). Catalysed by 3-hydroxyacyl-CoA dehydrogenase / enoyl-CoA hydratase / 3-hydroxybutyryl-CoA epimerase: ABFZ83_05200.
Acetoacetyl-CoA => Acetyl-CoA. 2 Acetyl-CoA <=> CoA + Acetoacetyl-CoA (R00238, EC 2.3.1.9). Catalysed by acetyl-CoA C-acetyltransferase: ABFZ83_03320.
